L-histidine degradation into L-glutamate in Nitratireductor mangrovi

Class: Amino-acid degradation. Proteins placed by automatic annotation (unreviewed entries).

Sub-pathway: N-formimidoyl-L-glutamate from L-histidine
Step 1 of 3: histidine ammonia-lyase (EC 4.3.1.3). Genes: hutH (FQ775_16750, A0A5B8L2F0)
  L-histidine = trans-urocanate + NH4(+) [RHEA:21232]
Step 2 of 3: urocanate hydratase (EC 4.2.1.49). Genes: hutU (FQ775_16760, A0A5B8L1J9)
  4-imidazolone-5-propanoate = trans-urocanate + H2O [RHEA:13101]
Step 3 of 3: imidazolonepropionase (EC 3.5.2.7). Genes: hutI (FQ775_16745, A0A5B8L1V3)
  4-imidazolone-5-propanoate + H2O = N-formimidoyl-L-glutamate [RHEA:23660]
